Organism: Zea mays M162W
Source: MaizeGDB_E2P2_M162W E2P2 pathway table (computationally predicted pathway/genome database)

Reaction steps:
1. (6R)-L-erythro-5,6,7,8-tetrahydrobiopterin + L-tryptophan + dioxygen => 5-hydroxy-L-tryptophan + 4a-hydroxy-L-erythro-5,6,7,8-tetrahydrobiopterin (EC 1.14.16.4)
   no enzyme is linked to this step in the database
2. 5-hydroxy-L-tryptophan + H+ => serotonin + CO2 (EC 4.1.1.28)
   enzyme: aromatic-L-amino-acid decarboxylase, encoded by Zm00033ab175690, Zm00033ab183010, Zm00033ab441030, Zm00033ab441040
3. acetyl-CoA + serotonin => H+ + coenzyme A + N-acetyl-serotonin (EC 2.3.1.87)
   enzyme: aralkylamine N-acetyltransferase, encoded by Zm00033ab301710, Zm00033ab308320
4. S-adenosyl-L-methionine + N-acetyl-serotonin => H+ + S-adenosyl-L-homocysteine + melatonin (EC 2.1.1.4)
   enzyme: acetylserotonin O-methyltransferase, encoded by Zm00033ab042800, Zm00033ab210210, Zm00033ab428340

Genes (9): Zm00033ab175690, Zm00033ab183010, Zm00033ab441030, Zm00033ab441040, Zm00033ab301710, Zm00033ab308320, Zm00033ab042800, Zm00033ab210210, Zm00033ab428340

Pathway name: serotonin and melatonin biosynthesis

Identifier: PWY-6030
Pathway class: Hormone, Neurotransmitter, and Signaling Molecule Biosynthesis
Evidence in the reference record: computational

Summary (from the reference record of this pathway):
Background Serotonin and melatonin are both derived from the amino acid L-tryptophan. Serotonin is a monoamine neurotransmitter found in the CNS and gut. In the CNS, it is causally involved in the regulation of mood, sleep, appetite, memory and learning [PMID 16615082]. Modulation of serotonin at synapses is the modus operandi of several classes of antidepressants. Serotonin in the periphery is expressed in the enterochromaffin cells of the gastrointestinal tract and regulates gut motility. Released from the enterochromaffin cells, it is taken up by platelets and plays a role in primary homeostasis and cell mediated immune responses [PMID 19630576]. Circulating serotonin derived from peripheral tissues is primarily metabolized in the liver to 5-hydroxyindole acetate, which is excreted in the urine, see serotonin degradation. Melatonin is a hormone regulating a number of different physiological functions including sleep induction, circadian rhythm, oxidative stress and immune response [PMID 9674691]. It is synthesized nocturnally in the pineal gland [PMID 20478436]. About this Pathway The biosynthesis of serotonin and melatonin utilize some common reactions starting from L-tryptophan. Tryptophan hydroxylase catalyzes the rate-limiting step of serotonin biosynthesis, the oxidation of L-tryptophan to 5-hydroxy-L-tryptophan [PMID 12379098]. The reaction, which occurs in the presence of molecular oxygen, requires tetrahydrobiopterin as a cofactor. Aromatic L-amino-acid decarboxylase is a pyridoxal 5-phosphate (PLP)-dependent enzyme that catalyzes the decarboxylation of 5-hydroxy-L-tryptophan to the indoleamine serotonin [PMID 1540578]. Serotonin N-acetyltransferase catalyzes the N-acetylation of serotonin to N-acetylserotonin, the rate-limiting step in melatonin synthesis. It is this enzyme which controls the circadian rhythm of melatonin production by the pineal gland. In all vertebrates, enzyme activity is highest at night time and activity decreases very rapidly upon exposure to light [PMID 9238858]. Rhythms in the mammalian pineal gland are set by afferent information derived from the endogenous clock in the hypothalamic suprachiasmatic nucleus (SCN). Acetylserotonin O-methyltransferase is the last enzyme of the melatonin biosynthesis pathway, catalyzing the transfer of a methyl group from S-adenosyl-L-methionine onto N-acetyl-serotonin, to produce melatonin. Melatonin levels are under strong genetic influence and have heterogeneous expression among individuals [PMID 21517957]. Abnormal melatonin synthesis has been reported as a risk factor for a variety of medical conditions, such as diabetes and psychiatric disorders [PMID 18516223].
